# Chromatin organisation > post-translational histone modification > histone acetylation > NuA4 histone acetyltransferase complex > module shared with NuA4/SWR1 complexes

Organism: Solanum lycopersicum
Source: MapMan bin assignment (MapMan store resource 539)

Chromatin organisation > post-translational histone modification > histone acetylation > NuA4 histone acetyltransferase complex > module shared with NuA4/SWR1 complexes > component ARP4 (1):
LOC101260909

Chromatin organisation > post-translational histone modification > histone acetylation > NuA4 histone acetyltransferase complex > module shared with NuA4/SWR1 complexes > component YAF9 (2):
LOC101257425, LOC101248968

Chromatin organisation > post-translational histone modification > histone acetylation > NuA4 histone acetyltransferase complex > module shared with NuA4/SWR1 complexes > recruitment factor component SWC4 (1):
- LOC101262045 (SWR1-complex protein 4)

Identifier: 12.3.2.1.5
Parent bin: Chromatin organisation > post-translational histone modification > histone acetylation > NuA4 histone acetyltransferase complex
Child terms with annotated genes: Chromatin organisation > post-translational histone modification > histone acetylation > NuA4 histone acetyltransferase complex > module shared with NuA4/SWR1 complexes > component ARP4 (1); Chromatin organisation > post-translational histone modification > histone acetylation > NuA4 histone acetyltransferase complex > module shared with NuA4/SWR1 complexes > component YAF9 (2); Chromatin organisation > post-translational histone modification > histone acetylation > NuA4 histone acetyltransferase complex > module shared with NuA4/SWR1 complexes > recruitment factor component SWC4 (1)
